Carbon fixation in photosynthetic organisms - Rickettsia endosymbiont of Cimex lectularius
KEGG pathway rex00710
Organism: Rickettsia endosymbiont of Cimex lectularius (Prokaryotes > Bacteria > Alphaproteobacteria > Rickettsia)
Genes are placed on KEGG's reference pathway by orthology. The organism may not use every step.
Class: Metabolism > Energy metabolism

CAM (Crassulacean acid metabolism), light (module M00169, complete in this genome)
(1) (S)-Malate <=> Pyruvate + CO2. (S)-Malate + NADP+ <=> Pyruvate + CO2 + NADPH + H+ (R00216, EC 1.1.1.40). Catalysed by malate dehydrogenase (oxaloacetate-decarboxylating)(NADP+): LF884_06680.
(2) Pyruvate => Phosphoenolpyruvate. ATP + Pyruvate + Orthophosphate <=> AMP + Phosphoenolpyruvate + Diphosphate (R00206, EC 2.7.9.1). Catalysed by pyruvate, orthophosphate dikinase: ppdK (LF884_04780).

Further reactions
  D-Glyceraldehyde 3-phosphate <=> Glycerone phosphate (R01015, EC 5.3.1.1). Catalysed by triosephosphate isomerase (TIM): LF884_06055.
  D-Fructose 6-phosphate + D-Glyceraldehyde 3-phosphate <=> D-Erythrose 4-phosphate + D-Xylulose 5-phosphate (R01067, EC 2.2.1.1). Catalysed by transketolase: tkt (LF884_03455).
  D-Erythrose 4-phosphate + D-Fructose 6-phosphate => Sedoheptulose 7-phosphate + D-Glyceraldehyde 3-phosphate. Sedoheptulose 7-phosphate + D-Glyceraldehyde 3-phosphate <=> D-Erythrose 4-phosphate + D-Fructose 6-phosphate (R08575, EC 2.2.1.2). Catalysed by transaldolase: fsa (LF884_00090).
  Sedoheptulose 7-phosphate + D-Glyceraldehyde 3-phosphate <=> D-Ribose 5-phosphate + D-Xylulose 5-phosphate (R01641, EC 2.2.1.1). Catalysed by transketolase: tkt.
  D-Ribose 5-phosphate <=> D-Ribulose 5-phosphate (R01056, EC 5.3.1.6). Catalysed by ribose 5-phosphate isomerase B: rpiB (LF884_00855).
  D-Xylulose 5-phosphate => D-Ribulose 5-phosphate. D-Ribulose 5-phosphate <=> D-Xylulose 5-phosphate (R01529, EC 5.1.3.1). Catalysed by ribulose-phosphate 3-epimerase: rpe (LF884_01640).
  Oxaloacetate => (S)-Malate. (S)-Malate + NAD+ <=> Oxaloacetate + NADH + H+ (R00342, EC 1.1.1.37). Catalysed by malate dehydrogenase: mdh (LF884_04960).

Modules complete in this genome
  CAM (Crassulacean acid metabolism), light (M00169)
